Pathway: Nicotinate and nicotinamide metabolism - Paraoerskovia sediminicola
KEGG pathway psek00760
Organism: Paraoerskovia sediminicola (Prokaryotes > Bacteria > Actinomycetota > Paraoerskovia)
Projected from a reference pathway through KEGG orthologs, so not all of it need apply to this organism.
Class: Metabolism > Metabolism of cofactors and vitamins

NAD biosynthesis, aspartate => quinolinate => NAD (module M00115, partly present)
Step 1: L-Aspartate => Iminoaspartate. L-Aspartate + Oxygen <=> Iminoaspartate + Hydrogen peroxide (R00481, EC 1.4.3.16). Catalysed by L-aspartate oxidase: nadB (GCM125_19090).
Step 2: Iminoaspartate => Quinolinate. Quinolinate + 2 H2O + Orthophosphate <=> Iminoaspartate + Glycerone phosphate (R04292, EC 2.5.1.72). Catalysed by quinolinate synthase: nadA (GCM125_26110).
Step 3: Quinolinate => Nicotinate D-ribonucleotide. Nicotinate D-ribonucleotide + Diphosphate + CO2 <=> Quinolinate + 5-Phospho-alpha-D-ribose 1-diphosphate (R03348, EC 2.4.2.19). Catalysed by nicotinate-nucleotide pyrophosphorylase (carboxylating): GCM125_19110.
Step 4: Nicotinate D-ribonucleotide <=> Deamino-NAD+. ATP + Nicotinate D-ribonucleotide <=> Diphosphate + Deamino-NAD+ (R03005, EC 2.7.7.18). Catalysed by nicotinate-nucleotide adenylyltransferase: GCM125_24280.
Step 5: Deamino-NAD+ => NAD+. Reaction R00189 or R00257. No gene is listed for this step.

Further reactions
  Succinate semialdehyde => Succinate. Succinate semialdehyde + NAD+ + H2O <=> Succinate + NADH + H+ (R00713, EC 1.2.1.16). Catalysed by succinate-semialdehyde dehydrogenase / glutarate-semialdehyde dehydrogenase: gabD (GCM125_10310), GCM125_24240.
  Succinate semialdehyde => Succinate. Succinate semialdehyde + NADP+ + H2O <=> Succinate + NADPH + H+ (R00714, EC 1.2.1.16, 1.2.1.79). Catalysed by succinate-semialdehyde dehydrogenase / glutarate-semialdehyde dehydrogenase: gabD, GCM125_24240.
  Nicotinate D-ribonucleotide <=> Nicotinate. Nicotinate D-ribonucleotide + Diphosphate + ADP + Orthophosphate <=> Nicotinate + 5-Phospho-alpha-D-ribose 1-diphosphate + ATP + H2O + H+ (R01724, EC 6.3.4.21). Catalysed by nicotinate phosphoribosyltransferase: GCM125_01560.
  Nicotinate D-ribonucleotide => Nicotinate D-ribonucleoside. Nicotinate D-ribonucleotide + H2O <=> Nicotinate D-ribonucleoside + Orthophosphate (R03346, EC 3.1.3.5). Catalysed by 5'-nucleotidase: GCM125_08930; 5'/3'-nucleotidase: surE (GCM125_08350); 5'-nucleotidase / UDP-sugar diphosphatase: GCM125_11520.
  Nicotinate D-ribonucleoside <=> Nicotinate. Nicotinate D-ribonucleoside + Orthophosphate <=> Nicotinate + alpha-D-Ribose 1-phosphate + H+ (R02295, EC 2.4.2.1). Catalysed by purine-nucleoside phosphorylase: GCM125_02040.
  Deamino-NAD+ => Nicotinate D-ribonucleotide. Deamino-NAD+ + H2O <=> AMP + Nicotinate D-ribonucleotide (R03004, EC 3.6.1.22). Catalysed by NAD+ diphosphatase: GCM125_03200.
  Nicotinamide => Nicotinate. Nicotinamide + H2O <=> Nicotinate + Ammonia (R01268, EC 3.5.1.19). Catalysed by nicotinamidase/pyrazinamidase: pncA (GCM125_20050).
  NAD+ => Nicotinamide D-ribonucleotide. NAD+ + H2O <=> AMP + Nicotinamide D-ribonucleotide (R00103, EC 3.6.1.22). Catalysed by NAD+ diphosphatase: GCM125_03200.
  Nicotinamide D-ribonucleotide <=> NAD+. ATP + Nicotinamide D-ribonucleotide <=> Diphosphate + NAD+ (R00137, EC 2.7.7.18). Catalysed by nicotinate-nucleotide adenylyltransferase: GCM125_24280.
  NAD+ => NADP+. ATP + NAD+ <=> ADP + NADP+ (R00104, EC 2.7.1.23). Catalysed by NAD+ kinase: GCM125_30740.
  NAD+ <=> NADP+. NADPH + NAD+ + H+ <=> NADP+ + NADH + H+ (R13176, EC 7.1.1.1). Catalysed by proton-translocating NAD(P)+ transhydrogenase subunit alpha: pntA (GCM125_03040); proton-translocating NAD(P)+ transhydrogenase subunit beta: pntB (GCM125_03050).
  Nicotinamide D-ribonucleotide => Nicotinate D-ribonucleotide. Nicotinamide D-ribonucleotide + H2O <=> Nicotinate D-ribonucleotide + Ammonia (R02322, EC 3.5.1.42). Catalysed by nicotinamide-nucleotide amidase: GCM125_31890.
  Nicotinamide D-ribonucleotide => Nicotinamide-beta-riboside. Nicotinamide D-ribonucleotide + H2O <=> Nicotinamide-beta-riboside + Orthophosphate (R02323, EC 3.1.3.5). Catalysed by 5'-nucleotidase: GCM125_08930; 5'/3'-nucleotidase: surE; 5'-nucleotidase / UDP-sugar diphosphatase: GCM125_11520.
  Nicotinamide-beta-riboside <=> Nicotinamide. Nicotinamide-beta-riboside + Orthophosphate <=> Nicotinamide + alpha-D-Ribose 1-phosphate (R02294, EC 2.4.2.1). Catalysed by purine-nucleoside phosphorylase: GCM125_02040.
